Amino acid metabolism

Organism: Marchantia polymorpha
Source: Plant Reactome R-MPO-2744343; GO: amino acid metabolic process (GO:0006520)

Inferred computationally, by protein orthology, from the curated rice pathway; names of forms and residue numbers follow that pathway's proteins.

Part of: Metabolism and regulation
Child pathways:
- Citrulline-nitric oxide cycle
- Methionine salvage pathway
- S-adenosyl-L-methionine cycle
- S-methylmethionine cycle
- Amino acid biosynthesis
- Amino acid catabolism

Members (sub-pathways included) (152): Mp1g00700, Mp1g01210, Mp1g01550, Mp1g01870, Mp1g01980, Mp1g03120, Mp1g03980, Mp1g04250, Mp1g04570, Mp1g04580, Mp1g07000, Mp1g08140, Mp1g10240, Mp1g10380, Mp1g10980, Mp1g12950, Mp1g15270, Mp1g16170, Mp1g16420, Mp1g17640, Mp1g17910, Mp1g17920, Mp1g19430, Mp1g21410, Mp1g22610, Mp1g25400, Mp1g25420, Mp1g25920, Mp1g26630, Mp1g26990, Mp1g27250, Mp2g00110, Mp2g01030, Mp2g04140, Mp2g04380, Mp2g08050, Mp2g08370, Mp2g09820, Mp2g10260, Mp2g10580, Mp2g10720, Mp2g12780, Mp2g15300, Mp2g15400, Mp2g18520, Mp2g18980, Mp2g22350, Mp2g23570, Mp2g26760, Mp3g00560, Mp3g00950, Mp3g01280, Mp3g02850, Mp3g04940, Mp3g05330, Mp3g07160, Mp3g07860, Mp3g09300_L1, Mp3g09300_L2, Mp3g09300_L3, Mp3g09300_R1, Mp3g09300_R2, Mp3g09300_R3, Mp3g10600, Mp3g11790, Mp3g13640, Mp3g16210, Mp3g17400, Mp3g18280, Mp3g21090, Mp3g21250, Mp3g21280, Mp3g21830, Mp3g23090, Mp3g23100, Mp3g23860, Mp4g00390, Mp4g03450, Mp4g06940, Mp4g08610, Mp4g10400, Mp4g11800, Mp4g12300, Mp4g12520, Mp4g13070, Mp4g16780, Mp4g17110, Mp4g17860, Mp4g19560, Mp4g24030, Mp5g00020, Mp5g02370, Mp5g05030, Mp5g05520, Mp5g06190, Mp5g06290, Mp5g06840, Mp5g06850, Mp5g08390, Mp5g08630, Mp5g09140, Mp5g09500, Mp5g11250, Mp5g19880, Mp5g20970, Mp5g21220, Mp5g23330, Mp6g02290, Mp6g02860, Mp6g03400, Mp6g03600, Mp6g04560, Mp6g05140, Mp6g06640, Mp6g07270, Mp6g08280, Mp6g09430, Mp6g10000, Mp6g11470, Mp6g11830, Mp6g14360, Mp6g15560, Mp6g17430, Mp6g17970, Mp6g18190, Mp6g20160, Mp6g21500, Mp7g01430, Mp7g01940, Mp7g06960, Mp7g08910, Mp7g09980, Mp7g10220, Mp7g12930, Mp7g15520, Mp7g18100, Mp7g18240, Mp8g02400, Mp8g03230, Mp8g05600, Mp8g06150, Mp8g06810, Mp8g07060, Mp8g07290, Mp8g08590, Mp8g09760, Mp8g10340, Mp8g10430, Mp8g10680, Mp8g11490, Mp8g15810, Mp8g17680